Exchange and demand reactions in Tistlia consotensis USBA 355
Subsystem of EMBL GEMs Tistlia consotensis USBA 355, a genome-scale metabolic model of Tistlia consotensis USBA 355. It holds 170 reactions.

Boundary reactions, extracellular space, both ways: D-Glucose; H2O; H+; 2-Phosphoglycolate; D-Glycerate 2-phosphate; L-Leucine; 3 Hydroxyphenylacetic acid; 3-Methylbutanoic acid; L-alanine-D-glutamate-meso-2,6-diaminoheptanedioate; 3-Phospho-D-glycerate; 4-Hydroxybenzoate; L-Alanine; 4-Hydroxy-L-threonine; Chloride; L-alanine-D-glutamate-meso-2,6-diaminoheptanedioate-D-alanine; L-Arabinose; Acetaldehyde; Acetate; Choline; Cis-Aconitate; Phosphate; R Acetoin; Adenosine; Ammonium; Adenine; Agmatine; D-Alanine; Glycine; L-Threonine; L-Arginine; Cys-Gly; Maltose; D Arabinose; Fe3+; L-Lysine; Ornithine; L-Aspartate; Arsenite; Arsenate; Potassium; L-Proline; Cellobiose; Methanol; Butanol; Butyrate (n-C4:0); Benzoate; Calcium; Choline sulfate; Magnesium; Mn2+; Co2+; Zinc; Succinate; Formate; Oxalate; CO2; L-Carnitine; Crotonobetaine; Cu2+; Cu+; O2; L-Glutamate; Cytidine; Diacetyl; Deoxyadenosine; Decanoate (n-C10:0); Deoxycytidine; 2-Dehydro-3-deoxy-D-gluconate; D-Serine; Deoxyuridine; 1-deoxy-D-xylulose; D-Galacturonate; Ethanolamine; Ethanol; H2; Fe2+; Enterochelin; Formamide; D-Fructose; Sn-Glycero-3-phosphocholine; Sn-Glycero-3-phosphoethanolamine; Sn-Glycero-3-phospho-1-inositol; Glycerophosphoserine; D-Galactose; Beta D-Galactose; D-Galactonate; D-Galactarate; Galactitol; Reduced glutathione; D-Gluconate; D-Glucuronate; Glycerol 3-phosphate; Glycine betaine; Glycerol 2-phosphate; Glycerol; 4-Amino-4-deoxy-L-arabinose modified core oligosaccharide lipid A (G. metallireducens, variant 1); Guanine; L-gulonate; Hydrogen sulfide; 3-hydroxycinnamic acid; Hexanesulfonate; L-Histidine; 4-Hydroxyphenylacetate; Hypoxanthine; Taurine; Isocitrate; L-Isoleucine; Myo-Inositol; KDO(2)-lipid IV(A); Lactose; KDO(2)-lipid (A); D-Malate; Maltoheptaose; Two linked disacharide pentapeptide murein units (uncrosslinked, middle of chain); Two disacharide linked murein units, pentapeptide crosslinked tetrapeptide (A2pm->D-ala) (middle of chain); Three disacharide linked murein units (pentapeptide crosslinked tetrapeptide (A2pm->D-ala) tetrapeptide corsslinked tetrapeptide (A2pm->D-ala)) (middle of chain); Two disacharide linked murein units, tetrapeptide corsslinked tetrapeptide (A2pm->D-ala) (middle of chain); Three disacharide linked murein units (tetrapeptide crosslinked tetrapeptide (A2pm->D-ala) & tetrapeptide corsslinked tetrapeptide (A2pm->D-ala)) (middle of chain); Two linked disacharide pentapeptide and tetrapeptide murein units (uncrosslinked, middle of chain); Two linked disacharide tetrapeptide murein units (uncrosslinked, middle of chain); Two linked disacharide tetrapeptide and tripeptide murein units (uncrosslinked, middle of chain); Two linked disacharide pentapeptide and tripeptide murein units (uncrosslinked, middle of chain); Melibiose; L-Methionine; Molybdate; Undecaprenyl diphosphate; Methanesulfonate; Nitrous oxide; NMN; Nitrite; Nitrate; Nitric oxide; Uridine; Oxaloacetate; Undecaprenyl diphosphate galactose-rhamnose-mannose-abequose-acetyl; Octanoate (n-C8:0); Phenylacetic acid; Phthiocerol dimycocerosate A (Mtb); Propionate (n-C3:0); Phenylpropanoate; L-Prolinylglycine; Putrescine; Pyruvate; Sulfate; L-Valine; Raffinose; Ribitol; Spermidine; Urea; D-Ribose.

Boundary reactions, extracellular space, both ways: Salmochelin-S4; D-Sorbitol; Sulfite; Sulfur; D-tartrate; L-tartrate; Tetrathionate; Thiamin; Thymidine; Toluene; Trehalose; Thiosulfate; Undecaprenyl phosphate; D-Xylose.

Boundary reactions, cytosol, leaves the system: 2-Octaprenyl-6-hydroxyphenol; 4-Hydroxy-benzyl alcohol; 5'-deoxyribose; Aminoacetaldehyde; Bis-molybdopterin guanine dinucleotide; Heme O.